Protoporphyrin-IX biosynthesis in Aidingimonas halophila

Class: Porphyrin-containing compound metabolism. Proteins placed by automatic annotation (unreviewed entries).

Sub-pathway: 5-aminolevulinate from L-glutamyl-tRNA(Glu)
Step 1 of 2: glutamyl-tRNA reductase (EC 1.2.1.70). Genes: hemA (SAMN05443545_101223, A0A1H2R455)
  (S)-4-amino-5-oxopentanoate + tRNA(Glu) + NADP(+) = L-glutamyl-tRNA(Glu) + NADPH + H(+) [RHEA:12344]
Step 2 of 2: glutamate-1-semialdehyde 2,1-aminomutase (EC 5.4.3.8). Genes: hemL (SAMN05443545_103237, A0A1H2XLE4)
  (S)-4-amino-5-oxopentanoate = 5-aminolevulinate [RHEA:14265]

Sub-pathway: coproporphyrinogen-III from 5-aminolevulinate
Step 1 of 4: porphobilinogen synthase (EC 4.2.1.24). Genes: SAMN05443545_102409 (A0A1H2VG49)
  2 5-aminolevulinate = porphobilinogen + 2 H2O + H(+) [RHEA:24064]
Step 2 of 4: hydroxymethylbilane synthase (EC 2.5.1.61). Genes: hemC (SAMN05443545_103382, A0A1H2Y6Y0)
  4 porphobilinogen + H2O = hydroxymethylbilane + 4 NH4(+) [RHEA:13185]
Step 3 of 4: uroporphyrinogen-III synthase (EC 4.2.1.75). Genes: SAMN05443545_103383 (A0A1H2Y6H3)
  hydroxymethylbilane = uroporphyrinogen III + H2O [RHEA:18965]
Step 4 of 4: uroporphyrinogen decarboxylase (EC 4.1.1.37). Genes: hemE (SAMN05443545_103326, A0A1H2XYV9)
  uroporphyrinogen III + 4 H(+) = coproporphyrinogen III + 4 CO2 [RHEA:19865]

Sub-pathway: protoporphyrinogen-IX from coproporphyrinogen-III (AdoMet route)
Step 1 of 1: coproporphyrinogen dehydrogenase (EC 1.3.98.3). Genes: SAMN05443545_10364 (A0A1H2WZV6)
  coproporphyrinogen III + 2 S-adenosyl-L-methionine = protoporphyrinogen IX + 2 5'-deoxyadenosine + 2 L-methionine + 2 CO2 [RHEA:15425]

Sub-pathway: protoporphyrinogen-IX from coproporphyrinogen-III (O2 route)
Step 1 of 1: coproporphyrinogen oxidase (EC 1.3.3.3). Genes: hemF (SAMN05443545_104187, A0A1H2ZLU3)
  coproporphyrinogen III + O2 + 2 H(+) = protoporphyrinogen IX + 2 CO2 + 2 H2O [RHEA:18257]

Sub-pathway: protoporphyrin-IX from protoporphyrinogen-IX
Step 1 of 1. Genes: SAMN05443545_103234 (A0A1H2XL47)
  protoporphyrinogen IX + 3 A = protoporphyrin IX + 3 AH2 [RHEA:62000]
